One subsystem of AGORA2 Staphylococcus warneri L37603, a genome-scale metabolic model of Staphylococcus warneri L37603, version 2.01: 11 reactions and 9 genes.

- ATP + Cobinamide + H+ <-> Adenosyl cobinamide + triphosphate(5-) in the cytosol. Cobinamide adenyltransferase (EC 2.5.1.17), no gene assigned.
- Adenosyl cobinamide + ATP -> Adenosyl cobinamide phosphate + ADP + H+ in the cytosol. Adenosyl cobinamide kinase (EC 2.7.1.156), encoded by WP_002451957.1 or STAWA0001_RS09615 or STAWA0001_RS09410 or WP_002451998.1.
- Adenosyl cobinamide phosphate + GTP + H+ -> Adenosine-GDP-cobinamide + Diphosphate in the cytosol. Adenosyl cobinamide phosphate guanyltransferase (EC 2.7.1.156), no gene assigned.
- Adenosine-GDP-cobinamide + N1-(alpha-D-ribosyl)-5,6-dimethylbenzimidazole -> Adenosylcobalamin + GMP + H+ in the cytosol. Adenosylcobalamin 5-phosphate synthase (EC 3.1.3.73), no gene assigned.
- Adenosyl cobinamide + GTP -> Adenosyl cobinamide phosphate + GDP + H+ in the cytosol. Adenosyl cobinamide kinase (GTP) (EC 2.7.1.156), encoded by WP_002451957.1 or STAWA0001_RS09615 or STAWA0001_RS09410 or WP_002451998.1.
- 2 S-Adenosyl-L-methionine + Coproporphyrinogen III -> 2 CO2 + 2 5-Deoxyadenosine + 2 L-methionine + Protoporphyrinogen IX in the cytosol. Oxygen Independent coproporphyrinogen-III oxidase (EC 1.3.99.22), no gene assigned.
- N1-(5-Phospho-alpha-D-ribosyl)-5,6-dimethylbenzimidazole + H2O -> phosphate + N1-(alpha-D-ribosyl)-5,6-dimethylbenzimidazole in the cytosol. alpha-ribazole 5-phosphate phosphatase (EC 3.1.3.-), no gene assigned.
- S-Adenosyl-L-methionine + Uroporphyrinogen III <-> S-Adenosyl-L-homocysteine + H+ + Precorrin 1 in the cytosol. S adenosyl L methionine uroporphyrinogen III C methyltransferase, encoded by STAWA0001_RS09960 or STAWA0001_RS01195.
- S-Adenosyl-L-methionine + Precorrin 1 <-> S-Adenosyl-L-homocysteine + dihydrosirohydrochlorin in the cytosol. S adenosyl L methionine precorrin 1 C methyltransferase, encoded by STAWA0001_RS09960 or STAWA0001_RS01195.
- dihydrosirohydrochlorin + NAD+ -> H+ + NADH + sirohydrochlorin in the cytosol. sirohydrochlorin dehydrogenase (NAD) (EC 1.3.1.76, 2.1.1.107), encoded by 596319.3.1969_2.peg or 596319.3.1970_1.peg or 596319.3.238_2.peg.
- Fe2+ + sirohydrochlorin -> 3 H+ + Siroheme in the cytosol. sirohydrochlorin ferrochelatase (EC 2.1.1.107, 1.3.1.76, 4.99.1.4), no gene assigned.

Subsystem: Vitamin B12 metabolism